Upstream protein: Pgk1
Organism: Rattus norvegicus (translated from human by orthology)
Modification: phosphorylation
Evidence: text mining, prediction, high-throughput screens or automatic expansion of pathway diagrams; not curated as such by hand; the effect may be indirect
Protein name: Phosphoglycerate kinase 1

Proteins and sites reported downstream:
1. Akt1s1: Thr247 [REACH, Sparser; PMID 35058442]
2. Pgk1: Ser203 [REACH; PMID 26942675, 32674438]